Pathway: Biotin metabolism - Ruficoccus sp. ZRK36
KEGG pathway rufi00780
Organism: Ruficoccus sp. ZRK36 (Prokaryotes > Bacteria > Verrucomicrobiota > Ruficoccus)
Genes are placed on KEGG's reference pathway by orthology. The organism may not use every step.
Only part of this genome's gene assignments is listed here.
Class: Metabolism > Metabolism of cofactors and vitamins

## Biotin biosynthesis, pimeloyl-ACP/CoA => biotin (module M00123, partly present)
Step 1: Pimeloyl-[acyl-carrier protein] => 8-Amino-7-oxononanoate. Reaction R10124.
Step 2: New starting compound: Pimeloyl-CoA => 8-Amino-7-oxononanoate. Reaction R03210.
Step 3: 8-Amino-7-oxononanoate => 7,8-Diaminononanoate. S-Adenosyl-L-methionine + 8-Amino-7-oxononanoate <=> S-Adenosyl-4-methylthio-2-oxobutanoate + 7,8-Diaminononanoate (R03231, EC 2.6.1.62). Catalysed by adenosylmethionine---8-amino-7-oxononanoate aminotransferase: bioA (K0V07_10190).
Step 4: 7,8-Diaminononanoate => Dethiobiotin. ATP + 7,8-Diaminononanoate + CO2 <=> ADP + Orthophosphate + Dethiobiotin (R03182, EC 6.3.3.3). Catalysed by dethiobiotin synthetase: bioD (K0V07_10200).
Step 5: Dethiobiotin => Biotin. Dethiobiotin + Sulfur donor + 2 S-Adenosyl-L-methionine + 2 e- + 2 H+ <=> Biotin + 2 L-Methionine + 2 5'-Deoxyadenosine (R01078, EC 2.8.1.6). Catalysed by biotin synthase: bioB (K0V07_10195).

## Further reactions
- 3-Ketoglutaryl-[acp] methyl ester => 3-Hydroxyglutaryl-[acp] methyl ester. 3-Ketoglutaryl-[acp] methyl ester + NADPH + H+ <=> 3-Hydroxyglutaryl-[acp] methyl ester + NADP+ (R10116, EC 1.1.1.100). Catalysed by 3-oxoacyl-[acyl-carrier protein] reductase: fabG (K0V07_00775).
- 3-Ketopimeloyl-[acp] methyl ester => 3-Hydroxypimeloyl-[acp] methyl ester. 3-Ketopimeloyl-[acp] methyl ester + NADPH + H+ <=> 3-Hydroxypimeloyl-[acp] methyl ester + NADP+ (R10120, EC 1.1.1.100). Catalysed by 3-oxoacyl-[acyl-carrier protein] reductase: fabG.
- 8-Amino-7-(carboxyamino)nonanoate => Dethiobiotin. 8-Amino-7-(carboxyamino)nonanoate + ATP <=> Dethiobiotin + ADP + Orthophosphate (R12934, EC 6.3.3.3). Catalysed by dethiobiotin synthetase: bioD.
- Biotin => Biotinyl-5'-AMP. ATP + Biotin <=> Diphosphate + Biotinyl-5'-AMP (R01074, EC 6.3.4.15). Catalysed by BirA family transcriptional regulator, biotin operon repressor / biotin---[acetyl-CoA-carboxylase] ligase: K0V07_04800.
- Biotinyl-5'-AMP => Holo-[carboxylase]. Biotinyl-5'-AMP + Apo-[carboxylase] <=> AMP + Holo-[carboxylase] (R05145, EC 6.3.4.15). Catalysed by BirA family transcriptional regulator, biotin operon repressor / biotin---[acetyl-CoA-carboxylase] ligase: K0V07_04800.
